Isopentenyl diphosphate biosynthesis via DXP pathway in Algoriphagus halophilus

Class: Isoprenoid biosynthesis. Proteins placed by automatic annotation (unreviewed entries).

Sub-pathway: isopentenyl diphosphate from 1-deoxy-D-xylulose 5-phosphate
Step 1 of 6: 1-deoxy-D-xylulose-5-phosphate reductoisomerase (EC 1.1.1.267). Genes: dxr (SAMN05444394_0208, A0A1N6D551)
  2-C-methyl-D-erythritol 4-phosphate + NADP(+) = 1-deoxy-D-xylulose 5-phosphate + NADPH + H(+) [RHEA:13717]
Step 2 of 6: 2-C-methyl-D-erythritol 4-phosphate cytidylyltransferase (EC 2.7.7.60). Genes: ispD (SAMN05444394_0103, A0A1N6D394)
  2-C-methyl-D-erythritol 4-phosphate + CTP + H(+) = 4-CDP-2-C-methyl-D-erythritol + diphosphate [RHEA:13429]
Step 3 of 6: 4-(cytidine 5'-diphospho)-2-C-methyl-D-erythritol kinase (EC 2.7.1.148). Genes: ispE (SAMN05444394_2411, A0A1N6FFJ7)
  4-CDP-2-C-methyl-D-erythritol + ATP = 4-CDP-2-C-methyl-D-erythritol 2-phosphate + ADP + H(+) [RHEA:18437]
Step 4 of 6: 2-C-methyl-D-erythritol 2,4-cyclodiphosphate synthase (EC 4.6.1.12). Genes: ispF (SAMN05444394_2535, A0A1N6FLF2)
  4-CDP-2-C-methyl-D-erythritol 2-phosphate = 2-C-methyl-D-erythritol 2,4-cyclic diphosphate + CMP [RHEA:23864]
Step 5 of 6: (E)-4-hydroxy-3-methylbut-2-enyl-diphosphate synthase (flavodoxin) (EC 1.17.7.3); (E)-4-hydroxy-3-methylbut-2-enyl-diphosphate synthase (ferredoxin) (EC 1.17.7.1). Genes: ispG (SAMN05444394_3708, A0A1N6HBA8)
  (2E)-4-hydroxy-3-methylbut-2-enyl diphosphate + oxidized [flavodoxin] + H2O + 2 H(+) = 2-C-methyl-D-erythritol 2,4-cyclic diphosphate + reduced [flavodoxin] [RHEA:43604]
  (2E)-4-hydroxy-3-methylbut-2-enyl diphosphate + 2 oxidized [2Fe-2S]-[ferredoxin] + H2O = 2-C-methyl-D-erythritol 2,4-cyclic diphosphate + 2 reduced [2Fe-2S]-[ferredoxin] + H(+) [RHEA:26119]
Step 6 of 6: 4-hydroxy-3-methylbut-2-enyl diphosphate reductase (EC 1.17.7.4). Genes: ispH (SAMN05444394_2428, A0A1N6FGE1), ispH (SAMN05444394_3215, A0A1N6GFS5)
  isopentenyl diphosphate + 2 oxidized [2Fe-2S]-[ferredoxin] + H2O = (2E)-4-hydroxy-3-methylbut-2-enyl diphosphate + 2 reduced [2Fe-2S]-[ferredoxin] + 2 H(+) [RHEA:24488]
  dimethylallyl diphosphate + 2 oxidized [2Fe-2S]-[ferredoxin] + H2O = (2E)-4-hydroxy-3-methylbut-2-enyl diphosphate + 2 reduced [2Fe-2S]-[ferredoxin] + 2 H(+) [RHEA:24825]
